Organism: Secale cereale
Source: MapMan bin assignment (PLAZA 5.0)

Component VPS23 (1):
GWHGASIY027896

Component VPS28 (1):
GWHGASIY016193

Component VPS37 (2):
GWHGASIY037527, GWHGASIY037539

Auxiliary VPS23-interacting component SH3P2 (3):
GWHGASIY002203, GWHGASIY002211, GWHGASIY010206

MapMan bin: Vesicle trafficking > endocytic trafficking > ESCRT-mediated sorting > ESCRT-I complex
Identifier: 22.4.1.1
Parent bin: Vesicle trafficking > endocytic trafficking > ESCRT-mediated sorting
Child terms with annotated genes: Vesicle trafficking > endocytic trafficking > ESCRT-mediated sorting > ESCRT-I complex > component VPS23 (1); Vesicle trafficking > endocytic trafficking > ESCRT-mediated sorting > ESCRT-I complex > component VPS28 (1); Vesicle trafficking > endocytic trafficking > ESCRT-mediated sorting > ESCRT-I complex > component VPS37 (2); Vesicle trafficking > endocytic trafficking > ESCRT-mediated sorting > ESCRT-I complex > auxiliary VPS23-interacting component SH3P2 (3)
